Lipoprotein biosynthesis (diacylglyceryl transfer) in Paracoccus yeei

Class: Protein modification. Proteins placed by automatic annotation (unreviewed entries).

Member: phosphatidylglycerol--prolipoprotein diacylglyceryl transferase (EC 2.5.1.145). Genes: lgt (A6J80_15640, A0A1V0GUV0)
  L-cysteinyl-[prolipoprotein] + a 1,2-diacyl-sn-glycero-3-phospho-(1'-sn-glycerol) = an S-1,2-diacyl-sn-glyceryl-L-cysteinyl-[prolipoprotein] + sn-glycerol 1-phosphate + H(+) [RHEA:56712]
